Clusters of the STRING functional association network
Organism: Saccharomyces kudriavzevii IFO 1802

TIM22 mitochondrial import inner membrane insertion complex: YDL217C, YEL020W-A, YHR005C-A, YOR297C, YBR091C
TIM23 mitochondrial import inner membrane translocase complex: YGR033C, YLR008C, YJL104W, YJL143W, YNR017W, YPL063W
Outer mitochondrial membrane protein complex, and DDX58/IFIH1-mediated induction of interferon-alpha/beta: YMR203W, YAL010C, YGR082W, YNL070W, YKL133C, YMR060C, YNL121C, YNL131W, YKR001C, YLL006W, YHR117W, YOR045W, YOL009C
Mitochondrial outer membrane translocase complex: YMR203W, YGR082W, YNL070W, YNL131W, YOR045W
Mitochondrial calcium ion transport: YGR101W, YGR132C, YGR231C, YNL122C, YMR089C
MICOS complex: YGR235C, YNL100W, YKR016W, YCL057C-A, YFR011C
Mitochondrial cytochrome c oxidase assembly: YLL018C-A, YKL137W, YHR116W, YJR034W, YER058W
Mixed, incl. Mitochondrial fission, and Mitochondrial fusion: YMR040W, YDR030C, YGR142W, YOR211C, YEL039C, YIL154C, YOR019W, YIL065C, YMR187C, YLL001W, YDR475C, YKR036C, YDR470C
Mitochondrial fission, and Mitochondrial fusion: YOR211C, YIL065C, YLL001W, YKR036C, YDR470C
Mixed, incl. Cytochrome c, and Carbon catabolite regulation of transcription from RNA polymerase II promoter: YGR142W, YEL039C, YIL154C, YOR019W, YDR475C
Cbp3p-Cbp6 complex, and Proton-transporting ATP synthase complex assembly: YPL215W, YLR393W, YNR020C, YJL180C, YBR120C, YNL315C
Smr domain, and Tripartite DENN domain: YKL090W, YER123W, YPL199C, YKL047W, YPL236C
Mixed, incl. Initiation factor 2B-related, and Uncharacterised MFS-type transporter YbfB: YPR017C, YLR291C, YLR004C, YLL055W, YLL057C, YGR083C, YEL043W, YJR152W, YGR260W, YOR390W, YKR026C, YIL166C
Initiation factor 2B-related, and Mss4-like superfamily: YPR017C, YLR291C, YGR083C, YOR390W, YKR026C
Monobactam biosynthesis, and Sulfur amino acid transport: YLR004C, YLL055W, YLL057C, YGR260W, YIL166C
Mixed, incl. Nonhomologous End-Joining (NHEJ), and Polyphosphate metabolic process: YJL217W, YER072W, YDL127W, YOR266W, YPL219W, YCR098C, YJL198W, YDR132C, YHR071W, YDL107W, YER059W, YJR154W, YHL009C, YOL001W, YJL218W, YGR233C, YDR089W, YFR034C, YBR296C, YPL019C, YJL012C-A, YDR005C, YFL029C, YDL106C, YML123C, YDL179W, YLR108C, SKUD_159904, YFL004W, YGL215W, YEL070W, YGL134W
Nonhomologous End-Joining (NHEJ), and Polyphosphate metabolic process: YJL217W, YER072W, YDL127W, YPL219W, YCR098C, YDR132C, YHR071W, YER059W, YJR154W, YHL009C, YOL001W, YJL218W, YGR233C, YDR089W, YBR296C, YPL019C, YJL012C-A, YDR005C, YFL029C, YML123C, YDL179W, YLR108C, YFL004W, YGL215W, YGL134W
Cyclin PHO80-like, and SPX domain: YER072W, YDL127W, YCR098C, YHR071W, YER059W, YOL001W, YGR233C, YDR089W, YBR296C, YPL019C, YJL012C-A, YFL029C, YML123C, YDL179W, YFL004W, YGL215W
Cyclin PHO80-like, and SPX domain: YHR071W, YER059W, YOL001W, YGR233C, YFL029C
Chitin binding, and PLP-binding barrel: YLR286C, YDR371W, YLR307W, YGL196W, YLR308W
Domain of unknown function DUF202: YER072W, YDR089W, YPL019C, YJL012C-A, YFL004W
BTB/POZ domain, and Hexapeptide repeat: YJL217W, YDR132C, YHL009C, YJL218W, YLR108C
Mixed, incl. Septin cytoskeleton, and Re-entry into mitotic cell cycle after pheromone arrest: YNL116W, YPL161C, YGR059W, YLR314C, YDR085C, YNL123W, YCL024W, YKR048C, YLR215C, YMR052W, YNL166C, YDR200C, YJR076C, YHR061C, YOR255W, YDR218C, YFR008W, YHR107C, YDL225W, YDR309C, YKR041W, YHR115C, YNL078W
Septin cytoskeleton, and Rho protein signal transduction: YPL161C, YGR059W, YLR314C, YDR085C, YCL024W, YKR048C, YNL166C, YJR076C, YHR061C, YOR255W, YDR218C, YHR107C, YDL225W, YDR309C, YNL078W
Septin, and Septin collar: YGR059W, YLR314C, YCL024W, YKR048C, YNL166C, YJR076C, YDR218C, YHR107C, YDL225W, YNL078W
Septin: YLR314C, YNL166C, YJR076C, YHR107C, YDL225W
Re-entry into mitotic cell cycle after pheromone arrest, and Negative regulation of cell septum assembly: YNL116W, YNL123W, YLR215C, YMR052W, YDR200C, YFR008W, YHR115C
Endoplasmic reticulum protein-containing complex, and N-Glycan biosynthesis: YPL076W, YLR459W, YOR254C, YGR227W, YBR004C, YMR281W, YCR026C, YOR103C, YJR013W, YDR434W, YOR067C, YGL226C-A, YPR183W, YPL096C-A, YJL002C, YMR013C, YPL121C, YPL227C, YOR002W, YMR035W, YAL058W, YPL094C, YML055W, YGR216C, YER019C-A, YHR101C, YGL027C, YOR336W, YDR086C, YGL142C, YLR242C, YGR036C, YBR283C, YDR505C, YBR110W, YHR188C, YCL052C, YIL105C, YBR229C, YDL055C, YKL100C, YLR057W, YPR091C, YBR171W, YJR010C-A, YBR070C, YJL091C, YDR437W, YBR243C, YML019W, YDR307W, YER087C-B, YDR331W, YDR541C, YMR150C, YLR088W, YGL047W, YDR182W
N-Glycan biosynthesis, and Protein export: YOR254C, YGR227W, YOR103C, YOR067C, YGL226C-A, YPR183W, YJL002C, YMR013C, YPL227C, YOR002W, YMR035W, YAL058W, YPL094C, YML055W, YER019C-A, YHR101C, YGL027C, YOR336W, YDR086C, YGR036C, YBR283C, YBR110W, YBR229C, YDL055C, YKL100C, YLR057W, YBR171W, YJR010C-A, YBR070C, YBR243C, YML019W, YER087C-B, YDR541C, YMR150C, YGL047W
N-Glycan biosynthesis, and Calnexin/calreticulin cycle: YGR227W, YOR103C, YOR067C, YGL226C-A, YPR183W, YJL002C, YMR013C, YPL227C, YOR002W, YAL058W, YHR101C, YGL027C, YOR336W, YGR036C, YBR110W, YBR229C, YDL055C, YLR057W, YBR070C, YBR243C, YML019W, YDR541C, YGL047W
N-Glycan biosynthesis, and Calnexin/calreticulin cycle: YGR227W, YOR103C, YOR067C, YGL226C-A, YJL002C, YPL227C, YOR002W, YAL058W, YHR101C, YGL027C, YOR336W, YBR229C, YLR057W, YML019W
Oligosaccharyltransferase complex, and Glycosyl transferase, ALG6/ALG8: YGR227W, YOR103C, YOR067C, YGL226C-A, YJL002C, YPL227C, YOR002W, YML019W
Calnexin/calreticulin cycle, and Six-hairpin glycosidase-like superfamily: YAL058W, YGL027C, YOR336W, YBR229C, YLR057W
Mixed, incl. Processing and activation of SUMO, and Regulation of ribosomal protein gene transcription by RNA polymerase II: YJR061W, YGL060W, YPL020C, YGL250W, YLR403W, YNL190W, YHR197W, YOR372C, YPR180W, YBR240C, YHR085W, YJL076W, YOR352W, YDR110W, YLL035W, YBR216C, YIL131C, YCL028W, YDR510W, YIL031W, YDL038C, YDR034C, YPR104C, YBR150C, YCR061W, YLR223C, YMR244W, YDL170W
Mixed, incl. UDP-N-acetylglucosamine transferase complex, and Hexapeptide repeat: YPR183W, YBR110W, YDL055C, YBR070C, YBR243C, YDR541C, YGL047W
Protein export: YOR254C, YMR035W, YPL094C, YML055W, YER019C-A, YDR086C, YBR283C, YKL100C, YBR171W, YJR010C-A, YER087C-B, YMR150C
Rough endoplasmic reticulum: YOR254C, YPL094C, YER019C-A, YDR086C, YBR283C, YBR171W, YER087C-B
Mixed, incl. Processing and activation of SUMO, and Rix1 complex: YJR061W, YGL060W, YPL020C, YGL250W, YHR197W, YPR180W, YBR240C, YHR085W, YOR352W, YLL035W, YBR216C, YCL028W, YDR510W, YIL031W, YDL038C, YDR034C, YBR150C, YCR061W, YDL170W
Glycosylphosphatidylinositol (GPI)-anchor biosynthesis: YPL076W, YLR459W, YBR004C, YMR281W, YCR026C, YJR013W, YDR434W, YPL096C-A, YGR216C, YGL142C, YHR188C, YCL052C, YIL105C, YJL091C, YDR437W, YDR331W, YLR088W, YDR182W
Glycosylphosphatidylinositol (GPI)-anchor biosynthesis: YPL076W, YLR459W, YBR004C, YMR281W, YCR026C, YDR434W, YPL096C-A, YGR216C, YGL142C, YHR188C, YDR437W, YDR331W, YLR088W
